E2F8: predicted functional interactions
Reactome functional interaction network. Organism: Homo sapiens.

- E2F8 has a predicted functional interaction (classifier score) with CCNF (0.92), E2F1 (0.94), EZH2 (0.91), FOXM1 (0.89), PLK4 (0.89), RBL1 (0.91).